One subsystem of EMBL GEMs Candidatus Protochlamydia naegleriophila KNic, a genome-scale metabolic model of Candidatus Protochlamydia naegleriophila KNic: 31 reactions and 11 genes.
The model file names no subsystems; reactions are grouped by the subsystem or pathway that their identifiers have in BiGG, VMH, KEGG or MetaCyc, so a group may be only a fragment of its pathway.

- Acetaldehyde [extracellular space] <-> Acetaldehyde [cytosol]. Acetaldehyde reversible transport, spontaneous (no gene).
- Adenine [extracellular space] + H+ [extracellular space] -> Adenine [cytosol] + H+ [cytosol]. Adenine transport in via proton symport, no gene assigned.
- L-Alanine [extracellular space] + H+ [extracellular space] <-> L-Alanine [cytosol] + H+ [cytosol]. L alanine reversible transport via proton symport, encoded by WP_032124218.1 or WP_079992876.1.
- L-Alanine [extracellular space] + Sodium [extracellular space] -> L-Alanine [cytosol] + Sodium [cytosol]. Alanine-Sodium symporter, encoded by WP_079992876.1.
- L-Arginine [extracellular space] + H+ [extracellular space] -> L-Arginine [cytosol] + H+ [cytosol]. L arganine reversible transport via proton symport, encoded by WP_079992764.1.
- CO2 [extracellular space] <-> CO2 [cytosol]. CO2 transporter via diffusion, spontaneous (no gene).
- H+ [extracellular space] + D-Lactate [extracellular space] <-> H+ [cytosol] + D-Lactate [cytosol]. D lactate transport via proton symport, no gene assigned.
- ATP [cytosol] + H2O [cytosol] + Deoxyribose [extracellular space] -> ADP [cytosol] + H+ [cytosol] + Phosphate [cytosol] + Deoxyribose [cytosol]. Deoxyribose transport via ABC system, no gene assigned.
- D-Glyceraldehyde [extracellular space] <-> D-Glyceraldehyde [cytosol]. Glyceraldehyde facilitated diffusion, encoded by WP_051981866.1.
- Glycerol [cytosol] <-> Glycerol [extracellular space]. Glycerol transport via channel, encoded by WP_051981866.1.
- Glycine [extracellular space] + H+ [extracellular space] <-> Glycine [cytosol] + H+ [cytosol]. Glycine reversible transport via proton symport, encoded by WP_079992876.1.
- Guanosine [extracellular space] + H+ [extracellular space] -> Guanosine [cytosol] + H+ [cytosol]. Guanosine transport in via proton symport, no gene assigned.
- H2O [extracellular space] <-> H2O [cytosol]. H2O transport via diffusion, spontaneous (no gene).
- Hydrogen sulfide [extracellular space] <-> Hydrogen sulfide [cytosol]. H2St, spontaneous (no gene).
- Hypoxanthine [extracellular space] <-> Hypoxanthine [cytosol]. Hypoxanthine transport, no gene assigned.
- H+ [extracellular space] + Indole [extracellular space] <-> H+ [cytosol] + Indole [cytosol]. Indole transport via proton symport, reversible, no gene assigned.
- H+ [extracellular space] + Potassium [extracellular space] -> H+ [cytosol] + Potassium [cytosol]. Potassium reversible transport  via proton symport, encoded by WP_032125597.1 or WP_059062153.1.
- H+ [extracellular space] + L-Lactate [extracellular space] <-> H+ [cytosol] + L-Lactate [cytosol]. L lactate reversible transport via proton symport, no gene assigned.
- ATP [cytosol] + H2O [cytosol] + Maltopentaose [extracellular space] -> ADP [cytosol] + H+ [cytosol] + Maltopentaose [cytosol] + Phosphate [cytosol]. Maltopentaose transport via ABC system, no gene assigned.
- 2 Phosphate [cytosol] + D-Mannose 6-phosphate [extracellular space] -> D-Mannose 6-phosphate [cytosol] + 2 Phosphate [extracellular space]. Mannose-6-phosphate transport via phosphate antiport, no gene assigned.
- Sodium [cytosol] + H+ [extracellular space] -> H+ [cytosol] + Sodium [extracellular space]. Sodium proton antiporter  HNA is 11, encoded by WP_079992816.1.
- Ammonium [extracellular space] <-> Ammonium [cytosol]. Ammonia reversible transport, spontaneous (no gene).
- O2 [extracellular space] <-> O2 [cytosol]. O2 transport  diffusion, spontaneous (no gene).
- H+ [extracellular space] + L-Proline [extracellular space] <-> H+ [cytosol] + L-Proline [cytosol]. L proline reversible transport via proton symport, encoded by WP_032125400.1 or WP_059060560.1.
- Sodium [extracellular space] + L-Proline [extracellular space] -> Sodium [cytosol] + L-Proline [cytosol]. Na+/Proline-L symporter, encoded by WP_032125400.1.
- Ornithine [cytosol] + Putrescine [extracellular space] <-> Putrescine [cytosol] + Ornithine [extracellular space]. Putrescine/ornithine antiporter, no gene assigned.
- Spermidine [cytosol] + H+ [extracellular space] -> H+ [cytosol] + Spermidine [extracellular space]. Spermidine transport out via proton antiport, encoded by WP_059059660.1.
- H+ [extracellular space] + Succinate [extracellular space] <-> H+ [cytosol] + Succinate [cytosol]. Succinate transport via proton symport, encoded by WP_059061954.1.
- H+ [extracellular space] + Thiamin [extracellular space] -> H+ [cytosol] + Thiamin [cytosol]. Thiamine transport in via proton symport, no gene assigned.
- Urea [extracellular space] <-> Urea [cytosol]. Urea transport via facilitate diffusion, encoded by WP_051981866.1.
- Xanthine [extracellular space] <-> Xanthine [cytosol]. Xanthine reversible transport, no gene assigned.

Genes: WP_032124218.1, WP_079992876.1, WP_079992764.1, WP_051981866.1, WP_032125597.1, WP_059062153.1, WP_079992816.1, WP_032125400.1, WP_059060560.1, WP_059059660.1, WP_059061954.1

Subsystem: Transport, extracellular